L-methionine biosynthesis via de novo pathway in Ectocarpus siliculosus

Class: Amino-acid biosynthesis. Proteins placed by automatic annotation (unreviewed entries).

Sub-pathway: L-homoserine from L-aspartate
Step 1 of 3: aspartate kinase (EC 2.7.2.4). Genes: AK/HSDH (Esi_0102_0035, D7FGV8), AK1 (Esi_0330_0001, D7FXQ9)
  L-aspartate + ATP = 4-phospho-L-aspartate + ADP [RHEA:23776]
Step 2 of 3: aspartate-semialdehyde dehydrogenase (EC 1.2.1.11). Genes: Esi_0002_0158 (D7FQ51)
  L-aspartate 4-semialdehyde + phosphate + NADP(+) = 4-phospho-L-aspartate + NADPH + H(+) [RHEA:24284]
Step 3 of 3: homoserine dehydrogenase (EC 1.1.1.3). Genes: HSDH (Esi_0018_0111, D7FNL8), HSDH (Esi_0192_0023, D8LHG9)
  L-homoserine + NADP(+) = L-aspartate 4-semialdehyde + NADPH + H(+) [RHEA:15761]

Sub-pathway: L-methionine from L-homocysteine (MetH route)
Step 1 of 1: methionine synthase (EC 2.1.1.13). Genes: MTR (Esi_0279_0006, D7FUT0)
  (6S)-5-methyl-5,6,7,8-tetrahydrofolate + L-homocysteine = (6S)-5,6,7,8-tetrahydrofolate + L-methionine [RHEA:11172]

Not placed at a step:
Other members. Genes: Esi_0009_0096 (D8LTQ6)
